MapMan bin: Lipid metabolism > lipid degradation
Species: Calamus simplicifolius
Database: MapMan bin assignment (PLAZA 5.0)
Identifier: 5.7
Parent bin: Lipid metabolism
Child terms with annotated genes: Lipid metabolism > lipid degradation > triacylglycerol lipase activities (34); Lipid metabolism > lipid degradation > phospholipase activities (75); Lipid metabolism > lipid degradation > fatty acid degradation (40); Lipid metabolism > lipid degradation > glycerol metabolism (12); Lipid metabolism > lipid degradation > sphingolipid degradation (17)

Lipid metabolism > lipid degradation > triacylglycerol lipase activities (34):
CALSI_Maker00018112, CALSI_Maker00039760, CALSI_Maker00025576, CALSI_Maker00011028, CALSI_Maker00019389, CALSI_Maker00047708, CALSI_Maker00044350, CALSI_Maker00038537, CALSI_Maker00033568, CALSI_Maker00047058, CALSI_Maker00030414, CALSI_Maker00049333, CALSI_Maker00003435, CALSI_Maker00038538, CALSI_Maker00022393, CALSI_Maker00001478, CALSI_Maker00001864, CALSI_Maker00013232, CALSI_Maker00049272, CALSI_Maker00046629, CALSI_Maker00037609, CALSI_Maker00000692, CALSI_Maker00044346, CALSI_Maker00033967, CALSI_Maker00016978,
CALSI_Maker00020072, CALSI_Maker00040972, CALSI_Maker00023995, CALSI_Maker00032365, CALSI_Maker00002330, CALSI_Maker00033416, CALSI_Maker00011210, CALSI_Maker00006903, CALSI_Maker00038914

Lipid metabolism > lipid degradation > phospholipase activities (75):
CALSI_Maker00001082, CALSI_Maker00003695, CALSI_Maker00006293, CALSI_Maker00007529, CALSI_Maker00007530, CALSI_Maker00007534, CALSI_Maker00007536, CALSI_Maker00007538, CALSI_Maker00007539, CALSI_Maker00007674, CALSI_Maker00009750, CALSI_Maker00011428, CALSI_Maker00012496, CALSI_Maker00012995, CALSI_Maker00013466, CALSI_Maker00014105, CALSI_Maker00014258, CALSI_Maker00014985, CALSI_Maker00016136, CALSI_Maker00018015, CALSI_Maker00018809, CALSI_Maker00018820, CALSI_Maker00019436, CALSI_Maker00019446, CALSI_Maker00021288,
CALSI_Maker00021347, CALSI_Maker00021628, CALSI_Maker00021656, CALSI_Maker00021754, CALSI_Maker00022116, CALSI_Maker00023076, CALSI_Maker00023100, CALSI_Maker00023516, CALSI_Maker00024030, CALSI_Maker00024558, CALSI_Maker00024570, CALSI_Maker00025098, CALSI_Maker00025640, CALSI_Maker00026414, CALSI_Maker00026832, CALSI_Maker00027980, CALSI_Maker00028469, CALSI_Maker00028819, CALSI_Maker00029733, CALSI_Maker00029984, CALSI_Maker00030086, CALSI_Maker00031391, CALSI_Maker00031701, CALSI_Maker00031916, CALSI_Maker00034078,
CALSI_Maker00034596, CALSI_Maker00034700, CALSI_Maker00035169, CALSI_Maker00036401, CALSI_Maker00036738, CALSI_Maker00037693, CALSI_Maker00038488, CALSI_Maker00039889, CALSI_Maker00040431, CALSI_Maker00041451, CALSI_Maker00041687, CALSI_Maker00041898, CALSI_Maker00041906, CALSI_Maker00042798, CALSI_Maker00042978, CALSI_Maker00044568, CALSI_Maker00046758, CALSI_Maker00048000, CALSI_Maker00048008, CALSI_Maker00048013, CALSI_Maker00048224, CALSI_Maker00049550, CALSI_Maker00049716, CALSI_Maker00050028, CALSI_Maker00050290

Lipid metabolism > lipid degradation > fatty acid degradation (40):
CALSI_Maker00000389 CALSI_Maker00001614 CALSI_Maker00001648 CALSI_Maker00002485 CALSI_Maker00002626 CALSI_Maker00002785 CALSI_Maker00003696 CALSI_Maker00006172 CALSI_Maker00008380 CALSI_Maker00009837 CALSI_Maker00011346 CALSI_Maker00014921 CALSI_Maker00016656 CALSI_Maker00019570 CALSI_Maker00019686 CALSI_Maker00019687 CALSI_Maker00020430 CALSI_Maker00023229 CALSI_Maker00023628 CALSI_Maker00023753 CALSI_Maker00026383 CALSI_Maker00027829 CALSI_Maker00028327 CALSI_Maker00030584 CALSI_Maker00030686
CALSI_Maker00032234 CALSI_Maker00036380 CALSI_Maker00037035 CALSI_Maker00038619 CALSI_Maker00039961 CALSI_Maker00043344 CALSI_Maker00043950 CALSI_Maker00045777 CALSI_Maker00046408 CALSI_Maker00046409 CALSI_Maker00046412 CALSI_Maker00048560 CALSI_Maker00049604 CALSI_Maker00049699 CALSI_Maker00049925

Lipid metabolism > lipid degradation > glycerol metabolism (12):
CALSI_Maker00003414, CALSI_Maker00009389, CALSI_Maker00009587, CALSI_Maker00016355, CALSI_Maker00019227, CALSI_Maker00024676, CALSI_Maker00025777, CALSI_Maker00034736, CALSI_Maker00038862, CALSI_Maker00041826, CALSI_Maker00046623, CALSI_Maker00050675

Lipid metabolism > lipid degradation > sphingolipid degradation (17):
CALSI_Maker00006205 CALSI_Maker00010024 CALSI_Maker00010832 CALSI_Maker00010833 CALSI_Maker00013087 CALSI_Maker00013163 CALSI_Maker00014102 CALSI_Maker00019173 CALSI_Maker00023755 CALSI_Maker00028213 CALSI_Maker00040079 CALSI_Maker00040453 CALSI_Maker00040728 CALSI_Maker00041559 CALSI_Maker00041781 CALSI_Maker00042095 CALSI_Maker00047621
